Valine degradation

Organism: Corchorus capsularis
Source: Plant Reactome R-CCP-1119479; GO: L-valine catabolic process (GO:0006574)

Inferred computationally, by protein orthology, from the curated rice pathway; names of forms and residue numbers follow that pathway's proteins.

Part of: Amino acid catabolism

Steps in order:

1. Conversion of L-Val to KIV
2OG + L-Val -> KIV + L-Glu
Takes place in: mitochondrial matrix
Enzyme or catalyst: Homologues of Branched-chain amino acid aminotransferase, branched-chain-amino-acid:2-oxoglutarate transaminase activity (EC 2.6.1.42)
Where:
  2OG = 2-oxoglutarate(2-)
  L-Val = L-valine zwitterion
  KIV = 3-methyl-2-oxobutanoate
  L-Glu = L-glutamate(1-)
  Homologues of Branched-chain amino acid aminotransferase = any of CCACVL1_16233, CCACVL1_00390, CCACVL1_16232
Followed by: step 2

2. Conversion of KIV to ISB-CoA
CoA-SH + KIV + NAD+ -> CO2 + ISB-CoA + NADH
Takes place in: mitochondrial matrix
Enzyme or catalyst: 2-oxoisovalerate dehydrogenase, obsolete branched-chain alpha-keto acid dehydrogenase activity (EC 1.2.1.25)
Where:
  CoA-SH = coenzyme A(4-)
  ISB-CoA = isobutyryl-CoA(4-)
  2-oxoisovalerate dehydrogenase = complex of Homologues of 2-oxoisovalerate dehydrogenase alpha subunit, CCACVL1_12610
  Homologues of 2-oxoisovalerate dehydrogenase alpha subunit = any of CCACVL1_25919, CCACVL1_29365, CCACVL1_29366
Followed by: step 3

3. Conversion of ISB-CoA to MACR-CoA
FAD + ISB-CoA -> FADH2 + MACR-CoA
Takes place in: mitochondrial matrix
Enzyme or catalyst: CCACVL1_18344, 3-methylbutanoyl-CoA dehydrogenase activity (EC 1.3.8.4)
Where:
  MACR-CoA = methacrylyl-CoA(4-)
Followed by: step 4

4. Conversion of MACR-CoA to 3-hydroxy-isobutyryl-CoA
H2O + MACR-CoA -> 3-hydroxy-isobutyryl-CoA
Takes place in: mitochondrial matrix
Enzyme or catalyst: CCACVL1_24754, enoyl-CoA hydratase activity (EC 4.2.1.17)
Where:
  3-hydroxy-isobutyryl-CoA = 3-hydroxy-2-methylpropanoyl-CoA
Followed by: step 5

5. Conversion of 3-hydroxy-isobutyryl-CoA to 3-hydroxy-isobutyrate
H2O + 3-hydroxy-isobutyryl-CoA -> 3-hydroxy-isobutyrate + CoA-SH
Takes place in: mitochondrial matrix
Enzyme or catalyst: CCACVL1_23411, 3-hydroxyisobutyryl-CoA hydrolase activity (EC 3.1.2.4)
Where:
  3-hydroxy-isobutyrate = 3-hydroxyisobutyric acid
Followed by: step 6

6. Conversion of 3-hydroxy-isobutyrate to methylmalonate-semialdehyde
3-hydroxy-isobutyrate + NAD+ -> NADH + methylmalonate-semialdehyde
Takes place in: mitochondrial matrix
Enzyme or catalyst: CCACVL1_11491 [mitochondrial inner membrane], 3-hydroxyisobutyrate dehydrogenase activity (EC 1.1.1.31)
Where:
  methylmalonate-semialdehyde = (S)-methylmalonate semialdehyde
Followed by: step 7

7. Conversion of methylmalonate-semialdehyde to Propionyl-CoA
methylmalonate-semialdehyde + CoA-SH + NAD+ -> PROP-CoA + CO2 + NADH
Takes place in: mitochondrial matrix
Enzyme or catalyst: Homologues of Methylmalonate-semialdehyde dehydrogenase, methylmalonate-semialdehyde dehydrogenase (acylating, NAD+) activity (EC 1.2.1.27)
Where:
  PROP-CoA = propionyl-CoA(4-)
  Homologues of Methylmalonate-semialdehyde dehydrogenase = any of CCACVL1_10301, CCACVL1_26641

Genes (13): CCACVL1_00390, CCACVL1_10301, CCACVL1_11491, CCACVL1_12610, CCACVL1_16232, CCACVL1_16233, CCACVL1_18344, CCACVL1_23411, CCACVL1_24754, CCACVL1_25919, CCACVL1_26641, CCACVL1_29365, CCACVL1_29366